L-histidine biosynthesis in Thiorhodococcus drewsii AZ1

Class: Amino-acid biosynthesis. Proteins placed by automatic annotation (unreviewed entries).

Sub-pathway: L-histidine from 5-phospho-alpha-D-ribose 1-diphosphate
Step 1 of 9: ATP phosphoribosyltransferase (EC 2.4.2.17). Genes: hisG (ThidrDRAFT_2347, G2E234)
  1-(5-phospho-beta-D-ribosyl)-ATP + diphosphate = 5-phospho-alpha-D-ribose 1-diphosphate + ATP [RHEA:18473]
Step 2 of 9: phosphoribosyl-ATP diphosphatase (EC 3.6.1.31). Genes: hisE (ThidrDRAFT_0203, G2DVN3)
  1-(5-phospho-beta-D-ribosyl)-ATP + H2O = 1-(5-phospho-beta-D-ribosyl)-5'-AMP + diphosphate + H(+) [RHEA:22828]
Step 3 of 9: phosphoribosyl-AMP cyclohydrolase (EC 3.5.4.19); phosphoribosyl-ATP diphosphatase (EC 3.6.1.31). Genes: hisI (ThidrDRAFT_0202, G2DVN2)
  1-(5-phospho-beta-D-ribosyl)-5'-AMP + H2O = 1-(5-phospho-beta-D-ribosyl)-5-[(5-phospho-beta-D-ribosylamino)methylideneamino]imidazole-4-carboxamide [RHEA:20049]
  1-(5-phospho-beta-D-ribosyl)-ATP + H2O = 1-(5-phospho-beta-D-ribosyl)-5'-AMP + diphosphate + H(+) [RHEA:22828]
Step 4 of 9: 1-(5-phosphoribosyl)-5-[(5-phosphoribosylamino)methylideneamino]imidazole-4-carboxamide isomerase (EC 5.3.1.16). Genes: hisA (ThidrDRAFT_0201, G2DVN1)
  1-(5-phospho-beta-D-ribosyl)-5-[(5-phospho-beta-D-ribosylamino)methylideneamino]imidazole-4-carboxamide = 5-[(5-phospho-1-deoxy-D-ribulos-1-ylimino)methylamino]-1-(5-phospho-beta-D-ribosyl)imidazole-4-carboxamide [RHEA:15469]
Step 5 of 9: imidazole glycerol-phosphate synthase (EC 4.3.2.10); glutaminase (EC 3.5.1.2). Genes: hisH (ThidrDRAFT_1965, G2E102), ThidrDRAFT_4218 (G2E7F5)
  5-[(5-phospho-1-deoxy-D-ribulos-1-ylimino)methylamino]-1-(5-phospho-beta-D-ribosyl)imidazole-4-carboxamide + L-glutamine = D-erythro-1-(imidazol-4-yl)glycerol 3-phosphate + 5-amino-1-(5-phospho-beta-D-ribosyl)imidazole-4-carboxamide + L-glutamate + H(+) [RHEA:24793]
  L-glutamine + H2O = L-glutamate + NH4(+) [RHEA:15889]
Step 6 of 9: imidazoleglycerol-phosphate dehydratase (EC 4.2.1.19). Genes: hisB (ThidrDRAFT_0200, G2DVN0)
  D-erythro-1-(imidazol-4-yl)glycerol 3-phosphate = 3-(imidazol-4-yl)-2-oxopropyl phosphate + H2O [RHEA:11040]
Step 7 of 9: histidinol-phosphate transaminase (EC 2.6.1.9). Genes: hisC (ThidrDRAFT_0048, G2DVY7), hisC (ThidrDRAFT_2345, G2E232), hisC (ThidrDRAFT_2505, G2E2F7)
  L-histidinol phosphate + 2-oxoglutarate = 3-(imidazol-4-yl)-2-oxopropyl phosphate + L-glutamate [RHEA:23744]
Step 9 of 9: histidinol dehydrogenase (EC 1.1.1.23). Genes: hisD (ThidrDRAFT_2346, G2E233)
  L-histidinol + 2 NAD(+) + H2O = L-histidine + 2 NADH + 3 H(+) [RHEA:20641]

Not placed at a step:
Other members. Genes: hisZ (ThidrDRAFT_3568, G2E5K5)
